MapMan bin: Protein biosynthesis > ribosome biogenesis > large ribosomal subunit (LSU) > LSU processome > pre-60S ribosomal subunit nuclear assembly > assembly factor (RID3)
Species: Oryza sativa ssp. indica
Database: MapMan bin assignment (PLAZA 5.0)
Identifier: 17.1.2.2.1.13
Parent bin: Protein biosynthesis > ribosome biogenesis > large ribosomal subunit (LSU) > LSU processome > pre-60S ribosomal subunit nuclear assembly

Genes assigned to this bin (2):
- OsR498G0510391000.01
- OsR498G0714079000.01
